Riboflavin metabolism - Candidatus Nanopelagicus abundans
KEGG pathway nab00740
Organism: Candidatus Nanopelagicus abundans (Prokaryotes > Bacteria > Actinomycetota > Nanopelagicus)
Derived from the reference map by orthology, which does not show that the pathway is active here.
Only part of this genome's gene assignments is listed here.
Class: Metabolism > Metabolism of cofactors and vitamins

## Reactions
- GTP => 2,5-Diamino-6-(5-phospho-D-ribosylamino)pyrimidin-4(3H)-one. GTP + 4 H2O <=> Formate + 2,5-Diamino-6-(5-phospho-D-ribosylamino)pyrimidin-4(3H)-one + 2 Orthophosphate (R00425, EC 3.5.4.25). Catalysed by 3,4-dihydroxy 2-butanone 4-phosphate synthase / GTP cyclohydrolase II: B1sIIB91_04775.
- D-Ribulose 5-phosphate => L-3,4-Dihydroxybutan-2-one 4-phosphate. D-Ribulose 5-phosphate <=> L-3,4-Dihydroxybutan-2-one 4-phosphate + Formate (R07281, EC 4.1.99.12). Catalysed by 3,4-dihydroxy 2-butanone 4-phosphate synthase / GTP cyclohydrolase II: B1sIIB91_04775.
- Riboflavin => FMN. ATP + Riboflavin <=> ADP + FMN (R00549, EC 2.7.1.26). Catalysed by riboflavin kinase / FMN adenylyltransferase: B1sIIB91_04045.
- FMN => FAD. ATP + FMN <=> Diphosphate + FAD (R00161, EC 2.7.7.2). Catalysed by riboflavin kinase / FMN adenylyltransferase: B1sIIB91_04045.
